Schizosaccharomyces_pombe (Yeast-Species-GEMs, models): Valine, leucine and isoleucine degradation
Organism: Schizosaccharomyces pombe
31 reactions and 15 genes.

1. 2-oxo-4-methyl-3-carboxypentanoate decarboxylation (r_0029), EC 2.6.1.42
   (2S)-2-isopropyl-3-oxosuccinate + H+ => 4-methyl-2-oxopentanoate + CO2  (cytoplasm)
   Genes: BCA1_SCHPO
   KEGG R01652; MetaNetX MNXR102180

2. leucine transaminase (r_0699), EC 2.6.1.42
   2-oxoglutarate + L-leucine <=> 4-methyl-2-oxopentanoate + L-glutamate  (cytoplasm)
   Genes: BCA1_SCHPO
   KEGG R01090; MetaNetX MNXR96229

3. isoleucine transaminase (r_0663), EC 2.6.1.42
   2-oxoglutarate + L-isoleucine <=> (S)-3-methyl-2-oxopentanoate + L-glutamate  (cytoplasm)
   Genes: BCA1_SCHPO
   KEGG R02199; MetaNetX MNXR96228

4. valine transaminase (r_1087), EC 2.6.1.42
   2-oxoglutarate + L-valine <=> 3-methyl-2-oxobutanoate + L-glutamate  (cytoplasm)
   Genes: BCA1_SCHPO
   KEGG R01214; MetaNetX MNXR96230

5. 2-oxo-4-methyl-3-carboxypentanoate decarboxylation (r_0030), EC 2.6.1.42
   (2S)-2-isopropyl-3-oxosuccinate + H+ => 4-methyl-2-oxopentanoate + CO2  (mitochondrion)
   Genes: BCA1_SCHPO
   KEGG R01652; MetaNetX MNXR102180

6. leucine transaminase (r_0700), EC 2.6.1.42
   2-oxoglutarate + L-leucine <=> 4-methyl-2-oxopentanoate + L-glutamate  (mitochondrion)
   Genes: BCA1_SCHPO
   KEGG R01090; MetaNetX MNXR96229

7. isoleucine transaminase (r_0664), EC 2.6.1.42
   2-oxoglutarate + L-isoleucine <=> (S)-3-methyl-2-oxopentanoate + L-glutamate  (mitochondrion)
   Genes: BCA1_SCHPO
   KEGG R02199; MetaNetX MNXR96228

8. valine transaminase, mitochondiral (r_1088), EC 2.6.1.42
   2-oxoglutarate + L-valine <=> 3-methyl-2-oxobutanoate + L-glutamate  (mitochondrion)
   Genes: BCA1_SCHPO
   KEGG R01214; MetaNetX MNXR96230

9. 4-aminobutyrate transaminase (r_0068), EC 2.6.1.19
   2-oxoglutarate + gamma-aminobutyrate => L-glutamate + succinic semialdehyde  (cytoplasm)
   Genes: GABAT_SCHPO
   KEGG R01648; MetaNetX MNXR95186

10. acetyl-CoA C-acetyltransferase (r_0103), EC 2.3.1.9
   2 acetyl-CoA <=> acetoacetyl-CoA + CoA  (cytoplasm)
   Genes: THIL_SCHPO
   MetaNetX MNXR95194

11. hydroxymethylglutaryl CoA synthase (r_0559), EC 2.3.3.10
   acetoacetyl-CoA + acetyl-CoA + H2O => 3-hydroxy-3-methylglutaryl-CoA + CoA + H+  (cytoplasm)
   Genes: HMCS_SCHPO
   KEGG R01978; MetaNetX MNXR107257

12. aldehyde dehydrogenase (acetaldehyde, NADP) (r_0173), EC 1.2.1.4
   acetaldehyde + H2O + NADP(+) => acetate + 2 H+ + NADPH  (cytoplasm)
   Genes: YF19_SCHPO
   KEGG R00711; MetaNetX MNXR95750

13. aldehyde dehydrogenase (acetylaldehyde, NAD) (r_0174), EC 1.2.1.5
   acetaldehyde + H2O + NAD => acetate + 2 H+ + NADH  (mitochondrion)
   Genes: YF19_SCHPO
   KEGG R00710; MetaNetX MNXR95749

14. aldehyde dehydrogenase (acetylaldehyde, NADP) (r_0175), EC 1.2.1.5
   acetaldehyde + H2O + NADP(+) => acetate + 2 H+ + NADPH  (mitochondrion)
   Genes: YF19_SCHPO
   KEGG R00711; MetaNetX MNXR95750

15. aldehyde dehydrogenase (indole-3-acetaldehyde, NAD) (r_0176), EC 1.2.1.5
   H2O + indol-3-ylacetaldehyde + NAD => 2 H+ + indole-3-acetate + NADH  (mitochondrion)
   Genes: YF19_SCHPO
   KEGG R02678; MetaNetX MNXR95744

16. aldehyde dehydrogenase (indole-3-acetaldehyde, NADP) (r_0177), EC 1.2.1.4
   H2O + indol-3-ylacetaldehyde + NADP(+) => 2 H+ + indole-3-acetate + NADPH  (cytoplasm)
   Genes: YF19_SCHPO
   MetaNetX MNXR95746

17. aldehyde dehydrogenase (indole-3-acetaldehyde, NADP) (r_0178), EC 1.2.1.5
   H2O + indol-3-ylacetaldehyde + NADP(+) => 2 H+ + indole-3-acetate + NADPH  (mitochondrion)
   Genes: YF19_SCHPO
   MetaNetX MNXR95746

18. Aminobutyraldehyde dehydrogenase (r_0201), EC 1.2.1.5
   4-aminobutanal + H2O + NAD => gamma-aminobutyrate + 2 H+ + NADH  (mitochondrion)
   Genes: YF19_SCHPO
   KEGG R02549; MetaNetX MNXR95191

19. glycine cleavage system (r_0501), EC 1.4.4.2, 1.8.1.4, 2.1.2.10
   L-glycine + NAD + THF => 5,10-methylenetetrahydrofolate + ammonium + CO2 + NADH  (mitochondrion)
   Genes: GCSH_SCHPO and GCST_SCHPO and DLDH_SCHPO and GCSP_SCHPO

20. pyruvate dehydrogenase (r_0961), EC 1.2.4.1, 1.8.1.4, 2.3.1.12
   CoA + NAD + pyruvate => acetyl-CoA + CO2 + NADH  (mitochondrion)
   Genes: ODPB_SCHPO and ODPA_SCHPO and DLDH_SCHPO and ODPX_SCHPO and ODP2_SCHPO
   KEGG R00209; MetaNetX MNXR102425

21. acetyl-CoA C-acetyltransferase (r_0104), EC 2.3.1.9
   2 acetyl-CoA <=> acetoacetyl-CoA + CoA  (mitochondrion)
   Genes: THIL_SCHPO
   MetaNetX MNXR95194

22. hydroxymethylglutaryl CoA synthase (r_0560), EC 2.3.3.10
   acetoacetyl-CoA + acetyl-CoA + H2O => 3-hydroxy-3-methylglutaryl-CoA + CoA + H+  (mitochondrion)
   Genes: HMCS_SCHPO
   KEGG R01978; MetaNetX MNXR107257

23. tetrahydrofolate aminomethyltransferase (r_1030), EC 1.4.4.2, 1.8.1.4, 2.1.2.10
   5,10-methenyl-THF + H2O => 5-formyltetrahydrofolic acid + H+  (mitochondrion)
   Genes: GCSH_SCHPO and GCST_SCHPO and DLDH_SCHPO and GCSP_SCHPO
   MetaNetX MNXR99614

24. glycine-cleavage complex (lipoamide) (r_0504), EC 1.4.4.2, 1.8.1.4, 2.1.2.10
   H+ + L-glycine + lipoamide => CO2 + S(8)-aminomethyldihydrolipoamide  (mitochondrion)
   Genes: GCSH_SCHPO and GCST_SCHPO and DLDH_SCHPO and GCSP_SCHPO
   MetaNetX MNXR100065

25. glycine-cleavage system (lipoamide) (r_0509), EC 1.4.4.2, 1.8.1.4, 2.1.2.10
   S(8)-aminomethyldihydrolipoamide + THF => 5,10-methylenetetrahydrofolate + ammonium + dihydrolipoamide  (mitochondrion)
   Genes: GCSH_SCHPO and GCST_SCHPO and DLDH_SCHPO and GCSP_SCHPO

26. glycine-cleavage complex (lipoamide) (r_0505), EC 1.2.4.2, 1.4.4.2, 1.8.1.4, 2.1.2.10, 2.3.1.61
   dihydrolipoamide + NAD => H+ + lipoamide + NADH  (mitochondrion)
   Genes: (GCSH_SCHPO and GCST_SCHPO and DLDH_SCHPO and GCSP_SCHPO) or (ODO2_SCHPO and DLDH_SCHPO and ODO1_SCHPO)
   KEGG R01698; MetaNetX MNXR100066

27. oxoglutarate dehydrogenase (lipoamide) (r_0832), EC 1.2.4.2, 1.8.1.4, 2.3.1.61
   2-oxoglutarate + H+ + lipoamide => CO2 + S(8)-succinyldihydrolipoamide  (mitochondrion)
   Genes: ODO2_SCHPO and DLDH_SCHPO and ODO1_SCHPO
   MetaNetX MNXR95657

28. oxoglutarate dehydrogenase (dihydrolipoamide S-succinyltransferase) (r_0831), EC 1.2.4.2, 1.8.1.4, 2.3.1.61
   CoA + S(8)-succinyldihydrolipoamide => dihydrolipoamide + succinyl-CoA  (mitochondrion)
   Genes: ODO2_SCHPO and DLDH_SCHPO and ODO1_SCHPO
   MetaNetX MNXR95656

29. glycine-cleavage complex (lipoylprotein) (r_0506), EC 1.4.4.2, 1.8.1.4, 2.1.2.10
   H+ + L-glycine + lipoylprotein => CO2 + S(8)-aminomethyldihydrolipoylprotein  (mitochondrion)
   Genes: GCSH_SCHPO and GCST_SCHPO and DLDH_SCHPO and GCSP_SCHPO
   KEGG R03425; MetaNetX MNXR100067

30. glycine-cleavage complex (lipoylprotein) (r_0507), EC 1.4.4.2, 1.8.1.4, 2.1.2.10
   S(8)-aminomethyldihydrolipoylprotein + THF => 5,10-methylenetetrahydrofolate + ammonium + dihydrolipoylprotein  (mitochondrion)
   Genes: GCSH_SCHPO and GCST_SCHPO and DLDH_SCHPO and GCSP_SCHPO

31. glycine-cleavage complex (lipoylprotein) (r_0508), EC 1.4.4.2, 1.8.1.4, 2.1.2.10
   dihydrolipoylprotein + NAD => H+ + lipoylprotein + NADH  (mitochondrion)
   Genes: GCSH_SCHPO and GCST_SCHPO and DLDH_SCHPO and GCSP_SCHPO
   KEGG R03815; MetaNetX MNXR100069